Protein lipoylation via endogenous pathway in Chryseobacterium taichungense

Class: Protein modification. Proteins placed by automatic annotation (unreviewed entries).

Sub-pathway: protein N(6)-(lipoyl)lysine from octanoyl-[acyl-carrier-protein]
Step 1 of 2: lipoyl(octanoyl) transferase (EC 2.3.1.181). Genes: lipB (SAMN05421856_11345, A0A1H8DIA0)
  octanoyl-[ACP] + L-lysyl-[protein] = N(6)-octanoyl-L-lysyl-[protein] + holo-[ACP] + H(+) [RHEA:17665]
Step 2 of 2: lipoyl synthase (EC 2.8.1.8). Genes: lipA (SAMN05421856_103219, A0A1H7YE65)
  [[Fe-S] cluster scaffold protein carrying a second [4Fe-4S](2+) cluster] + N(6)-octanoyl-L-lysyl-[protein] + 2 oxidized [2Fe-2S]-[ferredoxin] + 2 S-adenosyl-L-methionine + 4 H(+) = [[Fe-S] cluster scaffold protein] + N(6)-[(R)-dihydrolipoyl]-L-lysyl-[protein] + 4 Fe(3+) + 2 hydrogen sulfide + 2 5'-deoxyadenosine + 2 L-methionine + 2 reduced [2Fe-2S]-[ferredoxin] [RHEA:16585]
